A KEGG organism pathway
Organism: Jeotgalicoccus sp. ATCC 8456 (Prokaryotes > Bacteria > Bacilli > Jeotgalicoccus)
Genes are placed on KEGG's reference pathway by orthology. The organism may not use every step.

## Reaction sequence 1
1) GTP => 2,5-Diamino-6-(5-phospho-D-ribosylamino)pyrimidin-4(3H)-one. GTP + 4 H2O <=> Formate + 2,5-Diamino-6-(5-phospho-D-ribosylamino)pyrimidin-4(3H)-one + 2 Orthophosphate (R00425, EC 3.5.4.25). Catalysed by 3,4-dihydroxy 2-butanone 4-phosphate synthase / GTP cyclohydrolase II: JEM45_07030.
2) 2,5-Diamino-6-(5-phospho-D-ribosylamino)pyrimidin-4(3H)-one => 5-Amino-6-(5'-phosphoribosylamino)uracil. 2,5-Diamino-6-(5-phospho-D-ribosylamino)pyrimidin-4(3H)-one + H2O <=> 5-Amino-6-(5'-phosphoribosylamino)uracil + Ammonia (R03459, EC 3.5.4.26). Catalysed by diaminohydroxyphosphoribosylaminopyrimidine deaminase / 5-amino-6-(5-phosphoribosylamino)uracil reductase: ribD (JEM45_07040).
3) 5-Amino-6-(5'-phosphoribosylamino)uracil => 5-Amino-6-(5'-phospho-D-ribitylamino)uracil. 5-Amino-6-(5'-phospho-D-ribitylamino)uracil + NADP+ <=> 5-Amino-6-(5'-phosphoribosylamino)uracil + NADPH + H+ (R03458, EC 1.1.1.193). Catalysed by diaminohydroxyphosphoribosylaminopyrimidine deaminase / 5-amino-6-(5-phosphoribosylamino)uracil reductase: ribD.
4) 5-Amino-6-(5'-phospho-D-ribitylamino)uracil => 5-Amino-6-(1-D-ribitylamino)uracil. 5-Amino-6-(5'-phospho-D-ribitylamino)uracil + H2O <=> 5-Amino-6-(1-D-ribitylamino)uracil + Orthophosphate (R07280, EC 3.1.3.104). Catalysed by 5-amino-6-(5-phospho-D-ribitylamino)uracil phosphatase: JEM45_04695.
5) New starting compound: D-Ribulose 5-phosphate => L-3,4-Dihydroxybutan-2-one 4-phosphate. D-Ribulose 5-phosphate <=> L-3,4-Dihydroxybutan-2-one 4-phosphate + Formate (R07281, EC 4.1.99.12). Catalysed by 3,4-dihydroxy 2-butanone 4-phosphate synthase / GTP cyclohydrolase II: JEM45_07030.
6) 5-Amino-6-(1-D-ribitylamino)uracil + L-3,4-Dihydroxybutan-2-one 4-phosphate => 6,7-Dimethyl-8-(D-ribityl)lumazine. 5-Amino-6-(1-D-ribitylamino)uracil + L-3,4-Dihydroxybutan-2-one 4-phosphate <=> 6,7-Dimethyl-8-(D-ribityl)lumazine + 2 H2O + Orthophosphate (R04457, EC 2.5.1.78). Catalysed by 6,7-dimethyl-8-ribityllumazine synthase: JEM45_07025.
7) 6,7-Dimethyl-8-(D-ribityl)lumazine => Riboflavin. 2 6,7-Dimethyl-8-(D-ribityl)lumazine <=> Riboflavin + 5-Amino-6-(1-D-ribitylamino)uracil (R00066, EC 2.5.1.9). Catalysed by riboflavin synthase: JEM45_07035.
8) Riboflavin => FMN. ATP + Riboflavin <=> ADP + FMN (R00549, EC 2.7.1.26). Catalysed by riboflavin kinase / FMN adenylyltransferase: ribF (JEM45_03540).
9) FMN => FAD. ATP + FMN <=> Diphosphate + FAD (R00161, EC 2.7.7.2). Catalysed by riboflavin kinase / FMN adenylyltransferase: ribF.

## Further reactions
  FMN => Reduced FMN. Reduced FMN + NADP+ <=> FMN + NADPH + H+ (R05706, EC 1.5.1.38). Catalysed by FMN reductase: JEM45_08520; FMN reductase (NADPH): nfsA (JEM45_00280).
  Dimethylallyl diphosphate => Dimethylallyl phosphate. Dimethylallyl diphosphate + H2O <=> Dimethylallyl phosphate + Orthophosphate (R12896, EC 3.6.1.-). Catalysed by ADP-ribose diphosphatase: JEM45_02080.
  Prenol => Dimethylallyl phosphate. Prenol + ATP <=> Dimethylallyl phosphate + ADP (R12897, EC 2.7.1.-). Catalysed by hydroxyethylthiazole kinase: thiM (JEM45_09720).

This pathway is Riboflavin metabolism - Jeotgalicoccus sp. ATCC 8456.
KEGG pathway jea00740
Class: Metabolism > Metabolism of cofactors and vitamins

## Modules complete in this genome
  Riboflavin biosynthesis, plants and bacteria, GTP => riboflavin/FMN/FAD (M00125)
